Organism: Triticum aestivum
Source: MapMan bin assignment (PLAZA 5.0)

Genes assigned to this bin (3):
- LOC123149536 (U3 small nucleolar RNA-associated protein 21 homolog)
- LOC123160596 (U3 small nucleolar RNA-associated protein 21 homolog)
- LOC123164973 (U3 small nucleolar RNA-associated protein 21 homolog)

MapMan bin: Protein biosynthesis > ribosome biogenesis > small ribosomal subunit (SSU) > SSU processome > pre-40S ribosomal subunit nuclear assembly > UtpB module > assembly factor (UTP21)
Identifier: 17.1.3.2.1.3.2
Parent bin: Protein biosynthesis > ribosome biogenesis > small ribosomal subunit (SSU) > SSU processome > pre-40S ribosomal subunit nuclear assembly > UtpB module
